# ATP-dependent chromatin remodeling - Macadamia integrifolia (macadamia nut)
KEGG pathway ming03082
Organism: Macadamia integrifolia (macadamia nut) (Eukaryotes > Plants > Eudicots > Protea family)
Genes are placed on KEGG's reference pathway by orthology. The organism may not use every step.
Class: Genetic Information Processing > Chromosome

[Genes]
122058034: ISWI chromatin-remodeling complex ATPase CHR11 [K11654; EC 5.6.2.-]
122076002: DNA polymerase epsilon subunit 3-like [K02326; EC 2.7.7.7]
122086000: DNA polymerase epsilon subunit 3-like [K02326; EC 2.7.7.7]
122063729: WD-40 repeat-containing protein MSI4-like isoform X1 [K10752]
122070213: WD-40 repeat-containing protein MSI4-like [K10752]
122073858: WD-40 repeat-containing protein MSI2-like isoform X1 [K10752]
122079755: WD-40 repeat-containing protein MSI1 [K10752]
122073216: CHD3-type chromatin-remodeling factor CHR7-like isoform X1 [K11643; EC 5.6.2.-]
122080916: CHD3-type chromatin-remodeling factor PICKLE [K11643; EC 5.6.2.-]
122086114: chromodomain-helicase-DNA-binding protein Mi-2 homolog [K11643; EC 5.6.2.-]
122077796: histone deacetylase 9 [K06067; EC 3.5.1.98]
122083906: histone deacetylase 19 isoform X1 [K06067; EC 3.5.1.98]
122088299: histone deacetylase 6 [K06067; EC 3.5.1.98]
122059751: ATP-dependent helicase BRM-like isoform X1 [K11647; EC 5.6.2.-]
122085719: ATP-dependent helicase BRM-like [K11647; EC 5.6.2.-]
122057964: chromatin structure-remodeling complex protein BSH isoform X1 [K11648]
122059175: SWI/SNF complex subunit SWI3C isoform X1 [K11649]
122073988: SWI/SNF complex subunit SWI3D [K11649]
122075462: SWI/SNF complex subunit SWI3A [K11649]
122087043: SWI/SNF complex subunit SWI3B [K11649]
122076487: SWI/SNF complex component SNF12 homolog [K11650]
122079872: SWI/SNF complex component SNF12 homolog [K11650]
122089734: actin-related protein 4 [K11340]
122059644: uncharacterized protein LOC122059644 [K22184]
122074524: uncharacterized protein LOC122074524 [K22184]
122083481: uncharacterized protein LOC122083481 [K22184]
122086928: uncharacterized protein LOC122086928 [K22184]
122093669: uncharacterized protein LOC122093669 [K22184]
122061314: chromatin-remodeling ATPase INO80-like isoform X1 [K11665; EC 5.6.2.-]
122089045: chromatin-remodeling ATPase INO80-like isoform X1 [K11665; EC 5.6.2.-]
122075854: INO80 complex subunit C-like [K11667]
122083184: INO80 complex subunit
